# Pyrenochaeta sp. DS3sAY3a v1 (Pyrsp1)

Carbohydrate-active enzymes of this genome, by CAZy family (JGI protein ids).
Taxonomy ID: 765867
Lineage: cellular organisms; Eukaryota; Opisthokonta; Fungi; Dikarya; Ascomycota; saccharomyceta; Pezizomycotina; leotiomyceta; dothideomyceta; Dothideomycetes; Pleosporomycetidae; Pleosporales; Pleosporineae; Cucurbitariaceae; Pyrenochaeta; unclassified Pyrenochaeta
PMID: 27434633
Glycoside Hydrolases (GH) in 327 proteins; GlycosylTransferases (GT) in 96 proteins; Polysaccharide Lyases (PL) in 27 proteins; Carbohydrate Esterases (CE) in 53 proteins; Auxiliary Activitys (AA) in 131 proteins; Carbohydrate-Binding Modules (CBM) in 102 proteins

GH1
  242139
  641094
  631430
  504121
  573786
  577850
GH2
  505980
  521608
  519408
  580273
  581655
  608623
  556065
  263556
  582127
  645216
  526947
  590384
GH3
  545019
  584993
  187423
  674538
  495494
  106998
  574467
  153654
  563358
  42041
  625972
  301769
  582562
  585132
  613062
  640558
  550610
  681266
  49583
  636452
  405164
GH5
  545007
  619127
  609438
  567163
  591960
  579631
  402010
  532007
  672884
  500826
  646187
  203069
  400607
  607833
  306079
  594106
  551393
  560121
  646907
  680474
GH6
  499244
  549732
  421551
  602592
GH7
  525027
  524782
  597737
  610250
  595819
GH10
  345568
  595008
  585203
  590430
  583096
GH11
  588982
  582421
  501296
  285369
  589910
GH11+CBM1
  463217
GH12
  2258
GH13
  64612
  581732
  558697
  541635
  654981
  548231
GH13+CBM20
  123345
GH13+GH133
  352737
GH15
  500954
  586273
GH15+CBM20
  679700
GH16
  517683
  13521
  644300
  30918
  43551
  516069
  176723
  616049
  439551
  622538
  525052
  236188
  623756
  551798
  683764
GH16+CBM18+CBM18+CBM18
  612478
GH17
  499274
  589168
  591723
  685354
  520005
  539019
  557765
  531348
GH18
  638464
  12044
  563307
  592860
  647762
  663815
  583385
  672721
GH18+CBM18
  484618
GH20
  676158
  649668
  654507
  192051
GH24
  646610
GH25
  673413
GH27
  624231
  622081
  383152
GH27+CBM35
  290989
GH28
  630188
  590108
  638738
  583921
  648139
  101424
  347058
  411876
  589460
  509524
GH30
  432202
  8652
GH31
  586664
  590497
  572522
  619356
  644992
  545410
  681901
  322572
  586820
  416943
GH32
  521038
  280059
  575363
GH32+CBM38
  684330
GH35
  508852
  539901
  581764
  584933
  556200
  642632
GH36
  674839
  677764
GH37
  543929
  591349
GH38
  578979
GH39
  499898
GH43
  621130
  153832
  368988
  234084
  612893
  648080
  493087
  658375
GH43+CBM35
  677479
  360140
GH43+CBM91
  515839
  641356
  256920
  582318
  528620
  615427
  678583
  498701
GH43+CBMnc
  366620
GH43+GH43
  5969
GH45
  545499
  586738
  42904
GH47
  105501
  345941
  587342
  582627
  505567
  562098
  531599
  571380
  624302
  608905
  628711
  622840
GH51
  589887
  629378
  476283
GH53
  561232
  586068
GH54+CBM42
  591729
GH55
  540437
  639141
  581665
  641199
  531006
GH62
  499818
  423450
GH63
  582927
  634146
GH64
  586123
GH65+CBMnc
  600495
GH67
  530877
GH71
  646595
GH72
  144694
  592296
  576258
  595830
  633101
GH72+CBM43
  278110
  576713
GH76
  366206
  620447
  523261
  519014
  47078
  474388
  41124
GH78
  662343
  610696
  587073
  328997
  667420
  531644
  536006
  498550
  647505
  620786
  682601
  615893
  513197
GH79
  623860
  685041
  685084
  222628
GH81
  609016
  226676
  581573
GH85
  528792
GH88
  519367
  584380
  519252
GH92
  84231
  585663
  586676
GH93
  36273
  610161
  496017
GH94
  588705
GH105
  24828
  637289
  525426
  663790
  435940
GH114
  333568
GH114+CBM1
  522292
GH115
  558914
  572023
  542687
  36044
GH125
  620506
  6148
  530637
GH127
  528408
  633760
GH128
  592462
  615243
  598240
  583188
  403427
GH131
  524204
  395893
GH132
  245084
GH135
  551085
  608469
  668496
GH142
  553989
GH152
  497048
GH154
  12106
  677207
  547812
GH172
  591773
GHnc
  648145
  601920
  403431
  540077
  70092
  648063
  235841
  669588
  681424
  605728
  546683
GT1
  591592
  560878
  590462
  570204
  577410
  646703
  607942
  677275
  590315
  341247
GT2
  580927
  615023
  313846
  584396
  305865
  513768
  606190
  499673
  589298
  667075
  651621
  565110
  632403
  627940
  668441
GT3
  143350
GT4
  615812
  676328
  641146
  570229
  599264
GT8
  475104
  584851
  622913
  507495
  192085
  592269
GT15
  266385
  592279
  590360
GT20
  642804
  677961
  592719
GT21
  590383
GT22
  607982
  624912
  513036
  620812
GT24
  684418
GT32
  388854
  586485
  649739
GT33
  636669
GT34
  499273
  505713
  587881
  660131
GT35
  589795
GT39
  616005
  20976
  582873
GT41
  126481
GT48
  277936
GT50
  594158
GT55
  666916
GT57
  681793
  557311
GT58
  520450
GT59
  82979
GT62
  612739
  263307
  615684
GT66
  579051
GT69
  666194
  542981
GT71
  143485
GT76
  505762
GT90
  515895
  589511
  533661
GTnc
  531624
  585652
  528002
  566320
  610324
  671258
  645076
  568997
  641979
  636744
  583847
  591235
  516076
  618190
  145619
  610495
PL1
  266795
  632885
  544031
  165328
  515929
  607935
  684208
PL1+CBM1
  162466
PL3
  648176
  675389
  566434
  588026
  610119
  479640
PL4
  675296
  580777
  507107
  572874
  621802
  651933
  589882
PL9
  561250
  625883
PL11
  593535
PL26
  503945
PL35
  677073
PL42
  304499
CE1
  605146
  584747
  546155
  686024
  644499
  495720
CE3
  556501
  650120
  642497
  219231
CE4
  593100
  654153
  589944
CE5
  652731
  510269
  543931
  360061
  531132
  590190
  496913
  618657
  111656
  600319
  470410
  683280
  35347
CE5+CBM1
  550188
CE8
  513390
  594703
  589504
CE8+CE8+CE8+CE8
  659705
CE9
  593239
  644417
CE12
  55601
  564139
CE15
  528741
  584276
  586920
CE16
  514689
  612539
  579588
  505925
CEnc
  587509
  218700
AA1
  504458
  622280
  316911
  586985
  548047
  497265
  248003
  549591
AA2
  614745
  341261
  499379
  633024
AA3
  285905
  271502
  514703
  681223
  594048
  560323
  594706
  600698
  591744
  567935
  142177
  622316
  593629
  565836
  678105
  587762
  553869
  684312
  591226
  648706
  511376
  589639
  590073
  675665
  517035
  606825
  537766
  584470
  518952
  374951
  499611
  613041
  582705
  591804
  608977
AA4
  535344
  666120
  609383
  538373
  541678
  558936
AA5
  622952
  330323
  559841
AA6
  583299
AA7
  538425
AA8
  608960
  589065
  607043
  578023
AA8+AA12
  590035
  583289
AA8+AA3
  535418
  620246
AA8+AA3+CBM1
  593277
AA9
  163689
  593098
  641108
  531358
  495634
  598594
  626478
  598776
  156171
  256478
  648299
  669841
  591482
  584309
  153575
  607173
  675931
  620224
  163041
  593313
  405123
  334630
  593574
  500495
  616573
  570336
  278357
  675449
  553234
  469361
  543419
  24827
  574400
AA9+CBM1
  543945
  533298
  193435
  612536
  496996
  90120
AA11
  496337
  248702
  594013
  462881
  498232
  143090
  469063
  566550
  660626
AA12
  309470
  192992
  643898
AA13+CBM20
  515365
AA14
  519842
AA16
  386717
  648617
AAnc
  386248
CBM1
  644096
  45805
CBM1+GH10
  134949
CBM1+GH45+CBM1
  515685
CBM13
  594062
CBM18
  654202
  482252
  476381
  498807
  490147
  480440
  485311
  481616
  487915
  488273
CBM18+CBM18
  594571
  683728
  347067
  606026
  9662
  631952
  601468
  463352
  628421
CBM18+CBM18+AA7
  639090
CBM18+CBM18+CBM18
  30096
  597588
  591334
  587761
  121174
  607389
  387372
CBM18+CBM18+CBM18+CBM18
  636746
CBM18+CBM18+CBM18+CBM18+AA5
  594303
CBM18+CBM18+GH18
  593170
  586945
  616900
  618901
CBM18+CE4
  645965
  639558
CBM18+CE4+CBM18
  135756
  289189
CBM18+CE4+CBM18+CBM18
  613736
  480459
CBM18+CE4+CBM18+CBM18+CBM18+CBM18
  599897
CBM18+GH16
  33381
CBM21
  645695
CBM32+AA5
  631023
CBM35+GH26
  589478
CBM48
  212743
CBM48+GH13
  529003
CBM50
  597432
  524008
CBM50+CBM50
  676948
  524422
CBM50+CBM50+CBM18+GH18
  569301
CBM50+CBM50+CBM50
  523494
  552678
  497578
  681077
  242
CBM50+CBM50+CBM50+CBM50
  566073
CBM50+GH18
  626373
CBM63
  586644
CBM87+CE18
  545552
  597086
CBMnc
  304773
  598895